Organism: Rattus norvegicus (translated from human by orthology)

Regulation collected from pathway and interaction resources:
Binding partners, no direction known: Fgf2 [HINT, HPRD; PMID 11075807, 32383752]

Target: Api5
Identifier: A0A8I5ZQJ6